Inositol phosphate metabolism in Candidatus Nitrosopumilus sp. AR2
Subsystem of Path2Models BMID000000142606, a genome-scale metabolic model of Candidatus Nitrosopumilus sp. AR2. It holds 5 reactions and 3 genes.
The model assigns no subsystems; reactions are grouped by the KEGG pathway of their KEGG reaction, so a group may be only a fragment of its pathway. Arrows are two-way because the pipeline did not curate directions.

reaction | equation | compartment | EC | gene rule | PMID
MNXR5115_i: D-glyceraldehyde-3-phosphate aldose-ketose-isomerase | glycerone phosphate <=> D-glyceraldehyde 3-phosphate | intracellular | 5.3.1.1 | tpiA [NSED_05415] | -
MNXR60386_i: 1D-myo-inositol-3-phosphate lyase (isomerizing) | beta-D-glucose 6-phosphate(2-) <=> 1D-myo-inositol 3-phosphate(2-) | intracellular | 5.5.1.4 | NSED_RS03400 [NSED_03345] | -
MNXR3546_i: 1D-myo-Inositol 3-phosphate phosphohydrolase | H2O + 1D-myo-inositol 3-phosphate(2-) <=> myo-inositol + phosphate | intracellular | 3.1.3.25 | NSED_RS01255 [NSED_01240] | -
MNXR3547_i: 1D-myo-Inositol 4-phosphate phosphohydrolase | H2O + 1D-myo-inositol 4-phosphate(2-) <=> myo-inositol + phosphate | intracellular | 3.1.3.25 | NSED_RS01255 [NSED_01240] | -
MNXR3542_i: 1D-myo-Inositol 1-phosphate phosphohydrolase | H2O + 1D-myo-inositol 1-phosphate(2-) <=> myo-inositol + phosphate | intracellular | 3.1.3.25 | NSED_RS01255 [NSED_01240] | -